Organism: Lolium perenne
Source: MapMan bin assignment (PLAZA 5.0)

Pre-assembly (18):
V3.Lp_chr1_0G11424, V3.Lp_chr1_0G13600, V3.Lp_chr1_0G18854, V3.Lp_chr1_0G4514, V3.Lp_chr2_0G1258, V3.Lp_chr2_0G24536, V3.Lp_chr3_0G14234, V3.Lp_chr3_0G23794, V3.Lp_chr4_0G17296, V3.Lp_chr4_0G27346, V3.Lp_chr4_0G27878, V3.Lp_chr4_0G4508, V3.Lp_chr5_0G1434, V3.Lp_chr5_0G4764, V3.Lp_chr5_0G5572, V3.Lp_chr6_0G11102, V3.Lp_chr6_0G12082, V3.Lp_chr6_0G882

Transamidase complex (6):
V3.Lp_chr2_0G10846, V3.Lp_chr2_0G5488, V3.Lp_chr3_0G14868, V3.Lp_chr3_0G22110, V3.Lp_chr6_0G18828, V3.Lp_chr6_0G6956

MapMan bin: Protein modification > lipidation > glycophosphatidylinositol (GPI) anchor addition
Identifier: 18.3.4
Parent bin: Protein modification > lipidation
Child terms with annotated genes: Protein modification > lipidation > glycophosphatidylinositol (GPI) anchor addition > GPI pre-assembly (18); Protein modification > lipidation > glycophosphatidylinositol (GPI) anchor addition > GPI transamidase complex (6)
